One subsystem of Gut microbiome atlas model msp_1560, a genome-scale metabolic model of unclassified Muribaculaceae (metagenomic species pangenome msp_1560): 4 reactions.
The model file names no subsystems; reactions are grouped by the subsystem or pathway that their identifiers have in BiGG, VMH, KEGG or MetaCyc, so a group may be only a fragment of its pathway.

- NADH + H+ + 4-Oxobutanoate -> NAD + 4-Hydroxybutanoate in the cytosol. 4-Hydroxybutanoate:NAD+ oxidoreductase (EC 1.1.1.61), no gene assigned.
- Acetyl-CoA + 4-Hydroxybutanoate <-> Acetate + 4-Hydroxybutyryl-CoA in the cytosol. acetyl-CoA: 4-hydroxybutanoate CoA transferase (EC 2.8.3.-), no gene assigned.
- 4-Hydroxybutyryl-CoA <-> H2O + 3-Butenoyl-CoA in the cytosol. 4-hydroxybutyryl-CoA dehydratase (EC 4.2.1.120), no gene assigned.
- 3-Butenoyl-CoA <-> Crotonyl-CoA in the cytosol. Vinylacetyl-CoA delta3-delta2-isomerase (EC 5.3.3.3), no gene assigned.

Subsystem: Butanoate metabolism